Organism: Glycine max
Source: MapMan bin assignment (MapMan store resource 533)

Genes assigned to this bin (23):
- LOC100817349 (protein ENOR3-like)
- LOC100783541 (probable magnesium transporter NIPA6)
- LOC100799756 (probable magnesium transporter NIPA7)
- LOC100785617 (probable magnesium transporter NIPA1)
- glyma.11g105300
- LOC100808127 (probable magnesium transporter NIPA6)
- glyma.06g214500
- LOC100804175 (probable magnesium transporter NIPA4)
- LOC113001911 (probable magnesium transporter NIPA3)
- LOC100803982 (probable magnesium transporter NIPA9)
- LOC100810226 (probable magnesium transporter NIPA7)
- LOC100779611 (probable magnesium transporter NIPA9)
- LOC100807502 (probable magnesium transporter NIPA3)
- LOC100812264 (probable magnesium transporter NIPA8)
- LOC100788141 (probable magnesium transporter NIPA9)
- glyma.18g091200
- LOC100786949 (probable magnesium transporter NIPA4)
- LOC100795670 (probable magnesium transporter NIPA6)
- LOC100819228 (probable magnesium transporter NIPA9)
- LOC100820218 (probable magnesium transporter NIPA1)
- LOC100793445 (probable magnesium transporter NIPA6)
- LOC100803123 (O-fucosyltransferase 35)
- LOC100778788 (probable magnesium transporter NIPA8)

MapMan bin: Solute transport > carrier-mediated transport > DMT superfamily > solute transporter (NIPA)
Identifier: 24.2.1.4
Parent bin: Solute transport > carrier-mediated transport > DMT superfamily
